Glycine, serine, alanine, and threonine metabolism in Kocuria polaris CMS 76or
Subsystem of EMBL GEMs Kocuria polaris CMS 76or, a genome-scale metabolic model of Kocuria polaris CMS 76or. It holds 3 reactions and 2 genes.
The model file names no subsystems; reactions are grouped by the subsystem or pathway that their identifiers have in BiGG, VMH, KEGG or MetaCyc, so a group may be only a fragment of its pathway.

1. HSDx, EC 1.1.1.3
   L-Homoserine + NAD+ ⇌ L-Aspartate 4-semialdehyde + H+ + NADH  (cytosol)
   Genes: WP_035927523.1

2. L-allo-Threonine Aldolase (THRA2i), EC 4.1.2.5
   L-Allo-threonine → Acetaldehyde + Glycine  (cytosol)
   Genes: WP_017832976.1

3. Threonine aldolase (THRAi), EC 4.1.2.5
   L-Threonine → Acetaldehyde + Glycine  (cytosol)
   Genes: WP_017832976.1

Genes: WP_035927523.1, WP_017832976.1